Organism: Brassica rapa
Source: MapMan bin assignment (PLAZA 5.0)

Genes assigned to this bin (2):
- BraA10t42413Z
- BraA08t35657Z

MapMan bin: RNA biosynthesis > RNA polymerase II-dependent transcription > transcription co-activation > TFIId complex > component SPT3/TAF13
Identifier: 15.3.4.2.8
Parent bin: RNA biosynthesis > RNA polymerase II-dependent transcription > transcription co-activation > TFIId complex
